Gut microbiome atlas model msp_0352: Cysteine and methionine metabolism
Organism: Oscillibacter sp. CAG:241 & CIM:MAG 164 1 (metagenomic species pangenome msp_0352)
24 reactions.
The model file names no subsystems; reactions are grouped by the subsystem or pathway that their identifiers have in BiGG, VMH, KEGG or MetaCyc, so a group may be only a fragment of its pathway.

1. S-Adenosyl-L-homocysteine homocysteinylribohydrolase, EC 3.2.2.9
   H2O + S-Adenosyl-homocysteine <=> Adenine + S-Ribosylhomocysteine  (cytosol)

2. Methylthioadenosine methylthioribohydrolase, EC 3.2.2.16, 3.2.2.9
   H2O + 5-Methylthioadenosine <=> Adenine + 5-Methylthio-D-ribose  (cytosol)

3. serine O-acetyltransferase, EC 2.3.1.30
   Acetyl-CoA + L-Serine => CoA + O-Acetyl-L-serine  (cytosol)

4. O3-Acetyl-L-serine acetate-lyase (adding hydrogen sulfide), EC 2.5.1.47, 2.5.1.65, 4.2.99.8
   H2S + O-Acetyl-L-serine => Acetate + H+ + L-Cysteine  (cytosol)

5. O-Acetyl-L-homoserine succinate-lyase (adding cysteine), EC 2.5.1.49, 4.2.99.9
   L-Cysteine + O-Acetyl-L-homoserine <=> Acetate + Cystathionine  (cytosol)

6. L-Cysteine L-homocysteine-lyase (deaminating), EC 4.1.99.1, 4.4.1.1, 4.4.1.8
   H2O + L-Cysteine => NH3 + Pyruvate + H2S  (cytosol)

7. L-Cystine Lysteine-lyase (deaminating), EC 4.4.1.1, 4.4.1.8
   H2O + L-Cystine <=> NH3 + Pyruvate + Thiocysteine  (cytosol)

8. O-Acetyl-L-homoserine acetate-lyase (adding methanethiol), EC 2.5.1.49, 4.2.99.8, 4.2.99.10
   H2S + O-Acetyl-L-homoserine => Acetate + H+ + Homocysteine  (cytosol)

9. 5-Methyltetrahydrofolate:L-homocysteine S-methyltransferase, EC 2.1.1.13, 2.1.1.14
   5-Methyltetrahydrofolate + Homocysteine => L-Methionine + Tetrahydrofolate  (cytosol)

10. ATP:L-methione S-adenosyltransferase, EC 2.5.1.6
   H2O + ATP + L-Methionine <=> Phosphate + PPi + S-Adenosyl-L-methionine  (cytosol)

11. L-Methionine methanethiol-lyase (deaminating), EC 4.4.1.11
   H2O + L-Methionine <=> NH3 + 2-Oxobutyrate + MTTL  (cytosol)

12. O-Succinyl-L-homoserine succinate-lyase (adding cysteine), EC 2.5.1.48, 4.2.99.9, 2.5.1.-
   H2S + O-Succinyl-L-homoserine => Succinate + H+ + Homocysteine  (cytosol)

13. L-Cysteine:oxygen oxidoreductase, EC 1.13.11.20
   O2 + L-Cysteine => H+ + 3-Sulfinoalanine  (cytosol)

14. L-Cysteine:2-oxoglutarate aminotransferase, EC 2.6.1.3, 2.6.1.1
   2-Oxoglutarate + L-Cysteine <=> L-Glutamate + Mercaptopyruvate  (cytosol)

15. L-Cysteate:2-oxoglutarate aminotransferase, EC 2.6.1.1
   2-Oxoglutarate + L-Cysteate <=> L-Glutamate + 3-Sulfopyruvate  (cytosol)

16. 3-Sulfino-L-alanine:2-oxoglutarate aminotransferase, EC 2.6.1.1
   L-Glutamate + 3-Sulfinopyruvate => 2-Oxoglutarate + 3-Sulfinoalanine  (cytosol)

17. L-Serine hydro-lyase (deaminating), EC 4.3.1.17
   L-Serine <=> H2O + Dehydroalanine  (cytosol)

18. Acetyl-CoA:L-homoserine O-acetyltransferase, EC 2.3.1.31
   Acetyl-CoA + L-Homoserine => CoA + O-Acetyl-L-homoserine  (cytosol)

19. O-Acetyl-L-homoserine acetate-lyase (adding methanethiol), EC 2.5.1.49
   H2S2O3 + O-Acetyl-L-homoserine + trdrd => Acetate + Sulfite + Homocysteine + trdox  (cytosol)

20. Succinyl-CoA:L-homoserine O-succinyltransferase, EC 2.3.1.46
   Succinyl-CoA + L-Homoserine => CoA + O-Succinyl-L-homoserine  (cytosol)

21. O-Succinyl-L-homoserine succinate-lyase (adding cysteine), EC 2.5.1.48, 4.2.99.9
   H2O + O-Succinyl-L-homoserine => NH3 + Succinate + H+ + 2-Oxobutyrate  (cytosol)

22. S-Adenosylmethioninamine:putrescine 3-aminopropyltransferase, EC 2.5.1.16
   Putrescine + S-Adenosylmethioninamine => H+ + 5-Methylthioadenosine + Spermidine  (cytosol)

23. S-Adenosylmethioninamine:putrescine 3-aminopropyltransferase, EC 2.5.1.16, 2.5.1.22
   Spermidine + S-Adenosylmethioninamine => H+ + 5-Methylthioadenosine + Spermine  (cytosol)

24. L-cysteate bisulfite-lyase (deaminating), EC 4.4.1.25
   H2O + L-Cysteate => NH3 + Pyruvate + Sulfite  (cytosol)